Organism: Lotus japonicus
Source: MapMan bin assignment (MapMan store resource 543)

Genes assigned to this bin (1):
- lotjagi3g1v0485400

MapMan bin: DNA damage response > homologous recombination repair (HR) > Smc5-Smc6 complex > NSE5-NSE6 subcomplex > component NSE5
Identifier: 14.3.4.3.1
Parent bin: DNA damage response > homologous recombination repair (HR) > Smc5-Smc6 complex > NSE5-NSE6 subcomplex
